# mRNA surveillance pathway - Pyrobaculum sp. WP30
KEGG pathway pyw03015
Organism: Pyrobaculum sp. WP30 (Prokaryotes > Archaea > Thermoproteota > Pyrobaculum)
The steps and any description are KEGG's general ones. This genome's genes are matched to them by orthology.
Class: Genetic Information Processing > Translation

Genes
PYWP30_01952: peptide chain release factor subunit 1 (aeRF-1) [K03265]
PYWP30_01676: cell division protein pelota [K06965]
